Organism: Actinidia chinensis
Source: PlantRegMap
Method: promoter scan with the factor's binding motif, no further support

Genes with the motif in their promoter (275):
Achn000401, Achn000871, Achn000931, Achn001871, Achn002161, Achn002311, Achn003771, Achn005851, Achn006341, Achn006511, Achn006641, Achn008681, Achn009631, Achn009711, Achn009891, Achn010841, Achn011871, Achn011941, Achn013761, Achn014101, Achn015691, Achn015821, Achn016841, Achn017851, Achn021801,
Achn024721, Achn025321, Achn025971, Achn026351, Achn026391, Achn028291, Achn030491, Achn030821, Achn031361, Achn034411, Achn035001, Achn037761, Achn038741, Achn040631, Achn041201, Achn042221, Achn043481, Achn043821, Achn043831, Achn050341, Achn050801, Achn050951, Achn053741, Achn054031, Achn054051,
Achn054061, Achn054171, Achn054361, Achn055701, Achn056261, Achn057361, Achn057381, Achn059231, Achn059401, Achn059421, Achn059671, Achn061531, Achn063071, Achn063781, Achn064811, Achn065231, Achn066151, Achn067571, Achn067721, Achn067841, Achn068081, Achn071851, Achn081611, Achn082981, Achn083921,
Achn085331, Achn085671, Achn086711, Achn087221, Achn088631, Achn088851, Achn093601, Achn098351, Achn099201, Achn101831, Achn102641, Achn103441, Achn105851, Achn106131, Achn108951, Achn109411, Achn110821, Achn111141, Achn112341, Achn113721, Achn113761, Achn115291, Achn116251, Achn117991, Achn118421,
Achn119031, Achn124851, Achn126541, Achn126811, Achn126921, Achn127091, Achn128421, Achn129091, Achn130161, Achn131261, Achn132081, Achn133391, Achn133491, Achn134381, Achn136991, Achn137661, Achn137931, Achn139641, Achn140481, Achn147041, Achn151131, Achn151401, Achn152781, Achn156351, Achn157981,
Achn160751, Achn161021, Achn162471, Achn166561, Achn166891, Achn167921, Achn168471, Achn170991, Achn171021, Achn171421, Achn171831, Achn172961, Achn174181, Achn174361, Achn177511, Achn179531, Achn181281, Achn181591, Achn182181, Achn182371, Achn184651, Achn189451, Achn190141, Achn190151, Achn190741,
Achn191941, Achn194431, Achn196241, Achn198711, Achn201411, Achn204271, Achn204281, Achn204571, Achn205021, Achn205941, Achn206351, Achn207071, Achn207641, Achn209591, Achn211391, Achn213261, Achn214891, Achn215461, Achn221331, Achn221781, Achn223031, Achn223611, Achn225471, Achn226821, Achn230001,
Achn231471, Achn231541, Achn231991, Achn233341, Achn234541, Achn234701, Achn234721, Achn238401, Achn239711, Achn240031, Achn244471, Achn244611, Achn245451, Achn245541, Achn246331, Achn250041, Achn255071, Achn256791, Achn257281, Achn259501, Achn264011, Achn265771, Achn267231, Achn267331, Achn267371,
Achn269241, Achn269341, Achn272661, Achn272721, Achn273341, Achn276561, Achn277541, Achn280251, Achn280501, Achn282531, Achn282561, Achn283501, Achn283931, Achn285681, Achn287591, Achn291051, Achn293551, Achn295001, Achn295621, Achn297251, Achn299901, Achn300761, Achn302831, Achn306641, Achn310461,
Achn314171, Achn318391, Achn318581, Achn319551, Achn319831, Achn319851, Achn319901, Achn321561, Achn324031, Achn325751, Achn325871, Achn330671, Achn331381, Achn331651, Achn332401, Achn334601, Achn336611, Achn338221, Achn338981, Achn340481, Achn343581, Achn346231, Achn349051, Achn349331, Achn351221,
Achn352241, Achn353231, Achn354561, Achn356221, Achn358051, Achn358631, Achn362411, Achn363831, Achn365291, Achn365711, Achn368501, Achn370631, Achn371241, Achn372411, Achn372931, Achn373161, Achn375331, Achn376461, Achn377671, Achn381421, Achn381581, Achn383061, Achn385691, Achn387501, Achn389091

Regulon: Achn196961 targets
